A KEGG organism pathway
Organism: Mucilaginibacter ginkgonis (Prokaryotes > Bacteria > Bacteroidota > Mucilaginibacter)
Derived from the reference map by orthology, which does not show that the pathway is active here.

Reaction sequence 1
1) Pyruvate + Thiamin diphosphate => 2-(alpha-Hydroxyethyl)thiamine diphosphate. Pyruvate + Thiamin diphosphate <=> 2-(alpha-Hydroxyethyl)thiamine diphosphate + CO2 (R00014, EC 1.2.4.1). Catalysed by pyruvate dehydrogenase E1 component subunit alpha: pdhA (GO620_015515); pyruvate dehydrogenase E1 component subunit beta: GO620_013570.
2) 2-(alpha-Hydroxyethyl)thiamine diphosphate + Enzyme N6-(lipoyl)lysine <=> [Dihydrolipoyllysine-residue acetyltransferase] S-acetyldihydrolipoyllysine + Thiamin diphosphate (R03270, EC 1.2.4.1). Catalysed by pyruvate dehydrogenase E1 component subunit alpha: pdhA; pyruvate dehydrogenase E1 component subunit beta: GO620_013570.
3) [Dihydrolipoyllysine-residue acetyltransferase] S-acetyldihydrolipoyllysine => Acetyl-CoA + Enzyme N6-(dihydrolipoyl)lysine. Acetyl-CoA + Enzyme N6-(dihydrolipoyl)lysine <=> CoA + [Dihydrolipoyllysine-residue acetyltransferase] S-acetyldihydrolipoyllysine (R02569, EC 2.3.1.12). Catalysed by pyruvate dehydrogenase E2 component (dihydrolipoyllysine-residue acetyltransferase): GO620_015520.
* Alternative to steps 1-3: Pyruvate => Acetyl-CoA. Pyruvate + CoA + NAD+ <=> Acetyl-CoA + CO2 + NADH + H+ (R00209, EC 1.2.1.104). Catalysed by pyruvate dehydrogenase E1 component subunit alpha: pdhA; pyruvate dehydrogenase E1 component subunit beta: GO620_013570; dihydrolipoyl dehydrogenase: lpdA (GO620_005875), lpdA (GO620_011010); pyruvate dehydrogenase E2 component (dihydrolipoyllysine-residue acetyltransferase): GO620_015520.
4) Enzyme N6-(dihydrolipoyl)lysine <=> Enzyme N6-(lipoyl)lysine. Enzyme N6-(dihydrolipoyl)lysine + NAD+ <=> Enzyme N6-(lipoyl)lysine + NADH + H+ (R07618, EC 1.8.1.4). Catalysed by dihydrolipoyl dehydrogenase: lpdA.

Reaction sequence 2
1) Octanoyl-[acp] => [Lipoyl-carrier protein E2]-N6-octanoyl-L-lysine. Octanoyl-[acp] + Lipoyl-carrier protein E2 <=> [Lipoyl-carrier protein E2]-N6-octanoyl-L-lysine + Acyl-carrier protein (R12427, EC 2.3.1.181). Catalysed by lipoyl(octanoyl) transferase: lipB (GO620_011325).
2) [Lipoyl-carrier protein E2]-N6-octanoyl-L-lysine => Enzyme N6-(dihydrolipoyl)lysine. [Lipoyl-carrier protein E2]-N6-octanoyl-L-lysine + [Fe-S] cluster scaffold protein carrying a [4Fe-4S]2+ cluster + 2 S-Adenosyl-L-methionine + 2 Reduced [2Fe-2S] ferredoxin + 8 H+ <=> Enzyme N6-(dihydrolipoyl)lysine + [Fe-S] cluster scaffold protein + 2 Hydrogen sulfide + 4 Fe2+ + 2 L-Methionine + 2 5'-Deoxyadenosine + 2 Oxidized [2Fe-2S] ferredoxin (R12423, EC 2.8.1.8). Catalysed by lipoyl synthase: lipA (GO620_012520).
3) From the substrate of step 1: Octanoyl-[acp] => [Glycine cleavage system H]-N6-octanoyl-L-lysine. Octanoyl-[acp] + Glycine cleavage system H <=> [Glycine cleavage system H]-N6-octanoyl-L-lysine + Acyl-carrier protein (R12428, EC 2.3.1.181). Catalysed by lipoyl(octanoyl) transferase: lipB.
4) [Glycine cleavage system H]-N6-octanoyl-L-lysine => Dihydrolipoylprotein. [Glycine cleavage system H]-N6-octanoyl-L-lysine + [Fe-S] cluster scaffold protein carrying a [4Fe-4S]2+ cluster + 2 S-Adenosyl-L-methionine + 2 Reduced [2Fe-2S] ferredoxin + 8 H+ <=> Dihydrolipoylprotein + [Fe-S] cluster scaffold protein + 2 Hydrogen sulfide + 4 Fe2+ + 2 L-Methionine + 2 5'-Deoxyadenosine + 2 Oxidized [2Fe-2S] ferredoxin (R12424, EC 2.8.1.8). Catalysed by lipoyl synthase: lipA.

Reaction sequence 3
1) Glycine + Lipoylprotein <=> [Protein]-S8-aminomethyldihydrolipoyllysine + CO2 (R03425, EC 1.4.4.2). Catalysed by glycine cleavage system P protein (glycine dehydrogenase): gcvP (GO620_014170).
2) [Protein]-S8-aminomethyldihydrolipoyllysine + Tetrahydrofolate <=> Dihydrolipoylprotein + 5,10-Methylenetetrahydrofolate + Ammonia (R04125, EC 2.1.2.10). Catalysed by glycine cleavage system T protein (aminomethyltransferase): gcvT (GO620_014680).
3) Dihydrolipoylprotein <=> Lipoylprotein. Dihydrolipoylprotein + NAD+ <=> Lipoylprotein + NADH + H+ (R03815, EC 1.8.1.4). Catalysed by dihydrolipoyl dehydrogenase: lpdA.
4) From the substrate of step 2: Glycine + Tetrahydrofolate => Ammonia + 5,10-Methylenetetrahydrofolate. Glycine + Tetrahydrofolate + NAD+ <=> 5,10-Methylenetetrahydrofolate + Ammonia + CO2 + NADH + H+ (R01221, EC 1.4.1.27). Catalysed by glycine cleavage system P protein (glycine dehydrogenase): gcvP; dihydrolipoyl dehydrogenase: lpdA; glycine cleavage system T protein (aminomethyltransferase): gcvT; glycine cleavage system H protein: gcvH (GO620_012095).

Further reactions
* 2-Oxoglutarate + Thiamin diphosphate => 3-Carboxy-1-hydroxypropyl-ThPP. 2-Oxoglutarate + Thiamin diphosphate <=> 3-Carboxy-1-hydroxypropyl-ThPP + CO2 (R00621, EC 1.2.4.2). Catalysed by 2-oxoglutarate dehydrogenase E1 component: GO620_009035.
* 3-Carboxy-1-hydroxypropyl-ThPP + Enzyme N6-(lipoyl)lysine <=> [Dihydrolipoyllysine-residue succinyltransferase] S-succinyldihydrolipoyllysine + Thiamin diphosphate (R03316, EC 1.2.4.2). Catalysed by 2-oxoglutarate dehydrogenase E1 component: GO620_009035.
* Links Thiamin diphosphate + 3-Methyl-2-oxobutanoic acid and 2-Methyl-1-hydroxypropyl-ThPP. 3-Methyl-2-oxobutanoic acid + Thiamin diphosphate <=> 2-Methyl-1-hydroxypropyl-ThPP + CO2 (R07599, EC 1.2.4.4). Catalysed by 2-oxoisovalerate dehydrogenase E1 component: GO620_016645.
* Links 2-Methyl-1-hydroxypropyl-ThPP + Enzyme N6-(lipoyl)lysine and Thiamin diphosphate + [Dihydrolipoyllysine-residue (2-methylpropanoyl)transferase] S-(2-methylpropanoyl)dihydrolipoyllysine. 2-Methyl-1-hydroxypropyl-ThPP + Enzyme N6-(lipoyl)lysine <=> [Dihydrolipoyllysine-residue (2-methylpropanoyl)transferase] S-(2-methylpropanoyl)dihydrolipoyllysine + Thiamin diphosphate (R07600, EC 1.2.4.4). Catalysed by 2-oxoisovalerate dehydrogenase E1 component: GO620_016645.
* Links Thiamin diphosphate + 4-Methyl-2-oxopentanoate and 3-Methyl-1-hydroxybutyl-ThPP. 4-Methyl-2-oxopentanoate + Thiamin diphosphate <=> 3-Methyl-1-hydroxybutyl-ThPP + CO2 (R07601, EC 1.2.4.4). Catalysed by 2-oxoisovalerate dehydrogenase E1 component: GO620_016645.
* Links 3-Methyl-1-hydroxybutyl-ThPP + Enzyme N6-(lipoyl)lysine and Thiamin diphosphate + [Dihydrolipoyllysine-residue (2-methylpropanoyl)transferase] S-(3-methylbutanoyl)dihydrolipoyllysine. 3-Methyl-1-hydroxybutyl-ThPP + Enzyme N6-(lipoyl)lysine <=> [Dihydrolipoyllysine-residue (2-methylpropanoyl)transferase] S-(3-methylbutanoyl)dihydrolipoyllysine + Thiamin diphosphate (R07602, EC 1.2.4.4). Catalysed by 2-oxoisovalerate dehydrogenase E1 component: GO620_016645.
* Links Thiamin diphosphate + (S)-3-Methyl-2-oxopentanoic acid and 2-Methyl-1-hydroxybutyl-ThPP. (S)-3-Methyl-2-oxopentanoic acid + Thiamin diphosphate <=> 2-Methyl-1-hydroxybutyl-ThPP + CO2 (R07603, EC 1.2.4.4). Catalysed by 2-oxoisovalerate dehydrogenase E1 component: GO620_016645.
* Links 2-Methyl-1-hydroxybutyl-ThPP + Enzyme N6-(lipoyl)lysine and Thiamin diphosphate + [Dihydrolipoyllysine-residue (2-methylpropanoyl)transferase] S-(2-methylbutanoyl)dihydrolipoyllysine. 2-Methyl-1-hydroxybutyl-ThPP + Enzyme N6-(lipoyl)lysine <=> [Dihydrolipoyllysine-residue (2-methylpropanoyl)transferase] S-(2-methylbutanoyl)dihydrolipoyllysine + Thiamin diphosphate (R07604, EC 1.2.4.4). Catalysed by 2-oxoisovalerate dehydrogenase E1 component: GO620_016645.
* [Dihydrolipoyllysine-residue succinyltransferase] S-glutaryldihydrolipoyllysine => Enzyme N6-(dihydrolipoyl)lysine + Glutaryl-CoA. Glutaryl-CoA + Enzyme N6-(dihydrolipoyl)lysine <=> CoA + [Dihydrolipoyllysine-residue succinyltransferase] S-glutaryldihydrolipoyllysine (R02571, EC 2.3.1.61). Catalysed by 2-oxoglutarate dehydrogenase E2 component (dihydrolipoamide succinyltransferase): GO620_006905, odhB (GO620_009030).
* [Dihydrolipoyllysine-residue succinyltransferase] S-succinyldihydrolipoyllysine => Succinyl-CoA + Enzyme N6-(dihydrolipoyl)lysine. Succinyl-CoA + Enzyme N6-(dihydrolipoyl)lysine <=> CoA + [Dihydrolipoyllysine-residue succinyltransferase] S-succinyldihydrolipoyllysine (R02570, EC 2.3.1.61). Catalysed by 2-oxoglutarate dehydrogenase E2 component (dihydrolipoamide succinyltransferase): GO620_006905, odhB.

This pathway is Lipoic acid metabolism - Mucilaginibacter ginkgonis.
KEGG pathway mgik00785
Class: Metabolism > Metabolism of cofactors and vitamins

Modules complete in this genome
* Glycine cleavage system (M00621)
* Pyruvate oxidation, pyruvate => acetyl-CoA (M00307)
* Lipoic acid biosynthesis, plants and bacteria, octanoyl-ACP => dihydrolipoyl-E2/H (M00881)
